L-phenylalanine biosynthesis in Cicer arietinum

Class: Amino-acid biosynthesis. Proteins placed by automatic annotation (unreviewed entries).

Sub-pathway: L-phenylalanine from L-arogenate
Step 1 of 1: arogenate dehydratase (EC 4.2.1.91). Genes: LOC101510091 (A0A1S2XCY3), LOC101515369 (A0A1S2XG69), LOC101504092 (A0A1S2YKT6)
  L-arogenate + H(+) = L-phenylalanine + CO2 + H2O [RHEA:12536]

Sub-pathway: phenylpyruvate from prephenate
Step 1 of 1: prephenate dehydratase (EC 4.2.1.51); arogenate dehydratase (EC 4.2.1.91). Genes: LOC101499187 (A0A1S2YK01), LOC101498779 (A0A1S2YNX8)
  prephenate + H(+) = 3-phenylpyruvate + CO2 + H2O [RHEA:21648]
  L-arogenate + H(+) = L-phenylalanine + CO2 + H2O [RHEA:12536]
